Valine, leucine, and isoleucine metabolism in Devosia psychrophila Cr7 05
Subsystem of EMBL GEMs Devosia psychrophila Cr7 05, a genome-scale metabolic model of Devosia psychrophila Cr7 05. It holds 19 reactions and 18 genes.
The model file names no subsystems; reactions are grouped by the subsystem or pathway that their identifiers have in BiGG, VMH, KEGG or MetaCyc, so a group may be only a fragment of its pathway.

1. 3-hydroxyisobutyryl-CoA hydrolase (3HBCOAHL), EC 3.1.2.4
   H2O + (S)-3-Hydroxyisobutyryl-CoA → CoA + H+ + 3-Hydroxy-2-methylpropanoate  (cytosol)

2. 3-hydroxyisobutyrate dehydrogenase (HIBDkt), EC 1.1.1.35
   NAD+ + 3-Hydroxy-2-methylpropanoate → H+ + NADH + (S)-Methylmalonate semialdehyde  (cytosol)
   Genes: WP_046172687.1

3. Acetolactate synthase (ACLS), EC 2.2.1.6
   H+ + 2 Pyruvate → (S)-2-Acetolactate + CO2  (cytosol)
   Genes: WP_046173193.1 and WP_046173194.1

4. Ketol-acid reductoisomerase (2,3-dihydroxy-3-methylbutanoate) (KARA1), EC 1.1.1.86
   (R)-2,3-Dihydroxy-3-methylbutanoate + NADP+ ⇌ (S)-2-Acetolactate + H+ + NADPH  (cytosol)
   Genes: WP_046171118.1

5. Acyl CoA dehydrogenase  isobutyryl CoA (ACOADH2), EC 1.3.99.2
   O2 + 2 Isobutyryl-CoA → 2 H2O + 2 2-Methylprop-2-enoyl-CoA  (cytosol)

6. Dihydroxy-acid dehydratase (2,3-dihydroxy-3-methylbutanoate) (DHAD1), EC 4.2.1.9
   (R)-2,3-Dihydroxy-3-methylbutanoate → 3-Methyl-2-oxobutanoate + H2O  (cytosol)
   Genes: WP_046169107.1 or WP_046169598.1 or WP_046170097.1 or WP_046171970.1 or WP_074797173.1

7. 2-isopropylmalate synthase (IPPS), EC 2.3.3.13
   3-Methyl-2-oxobutanoate + Acetyl-CoA + H2O → 3-Carboxy-3-hydroxy-4-methylpentanoate + CoA + H+  (cytosol)
   Genes: WP_046169705.1 or WP_046171121.1

8. 2-isopropylmalate hydratase (IPPMIb), EC 4.2.1.33
   2-Isopropylmaleate + H2O ⇌ 3-Carboxy-3-hydroxy-4-methylpentanoate  (cytosol)
   Genes: WP_046172422.1 or (WP_046170617.1 and WP_046172422.1)

9. Valine transaminase (VALTA), EC 2.6.1.6
   2-Oxoglutarate + L-Valine ⇌ 3-Methyl-2-oxobutanoate + L-Glutamate  (cytosol)
   Genes: WP_046168980.1 or WP_046169944.1

10. Isoleucine transaminase (ILETA), EC 2.6.1.42
   2-Oxoglutarate + L-Isoleucine ⇌ (S)-3-Methyl-2-oxopentanoate + L-Glutamate  (cytosol)
   Genes: WP_046168980.1

11. Leucine transaminase (LEUTA), EC 2.6.1.67
   2-Oxoglutarate + L-Leucine ⇌ 4-Methyl-2-oxopentanoate + L-Glutamate  (cytosol)
   Genes: WP_046169944.1

12. Leucine transaminase (irreversible) (LEUTAi), EC 2.6.1.67
   4-Methyl-2-oxopentanoate + L-Glutamate → 2-Oxoglutarate + L-Leucine  (cytosol)
   Genes: WP_046168980.1

13. 3-isopropylmalate dehydrogenase (IPMD), EC 1.1.1.85
   3-Carboxy-2-hydroxy-4-methylpentanoate + NAD+ → 3-Carboxy-4-methyl-2-oxopentanoate + H+ + NADH  (cytosol)
   Genes: WP_074797166.1

14. 2-Oxo-4-methyl-3-carboxypentanoate decarboxylation (OMCDC), EC 1.1.1.85
   3-Carboxy-4-methyl-2-oxopentanoate + H+ → 4-Methyl-2-oxopentanoate + CO2  (cytosol)
   Genes: none (spontaneous)

15. 3-isopropylmalate dehydratase (IPPMIa), EC 4.2.1.33
   3-Carboxy-2-hydroxy-4-methylpentanoate ⇌ 2-Isopropylmaleate + H2O  (cytosol)
   Genes: WP_046172422.1 or (WP_046170617.1 and WP_046172422.1)

16. L-threonine deaminase (THRD_L), EC 4.3.1.19
   L-Threonine → 2-Oxobutanoate + Ammonium  (cytosol)
   Genes: WP_046171498.1 or WP_046173052.1

17. 2-aceto-2-hydroxybutanoate synthase (ACHBS), EC 2.2.1.6
   2-Oxobutanoate + H+ + Pyruvate → (S)-2-Aceto-2-hydroxybutanoate + CO2  (cytosol)
   Genes: WP_046173193.1 and WP_046173194.1

18. Ketol-acid reductoisomerase (2-Acetolactate) (KARA2), EC 1.1.1.86
   (S)-2-Aceto-2-hydroxybutanoate + H+ + NADPH ⇌ (R)-2,3-Dihydroxy-3-methylpentanoate + NADP+  (cytosol)
   Genes: WP_046171118.1

19. Dihydroxy-acid dehydratase (2,3-dihydroxy-3-methylpentanoate) (DHAD2), EC 4.2.1.9
   (R)-2,3-Dihydroxy-3-methylpentanoate → (S)-3-Methyl-2-oxopentanoate + H2O  (cytosol)
   Genes: WP_046169107.1 or WP_046169598.1 or WP_046170097.1 or WP_046171970.1 or WP_074797173.1

Genes: WP_046173193.1, WP_046173194.1, WP_046169107.1, WP_046169598.1, WP_046170097.1, WP_046171970.1, WP_074797173.1, WP_046172687.1, WP_046168980.1, WP_074797166.1, WP_046172422.1, WP_046170617.1, WP_046169705.1, WP_046171121.1, WP_046171118.1, WP_046169944.1, WP_046171498.1, WP_046173052.1